MapMan bin: Secondary metabolism > phenolics > coumarin biosynthesis > coumarin synthase (COSY)
Species: Acer truncatum
Database: MapMan bin assignment (PLAZA 5.0)
Identifier: 9.2.3.1
Parent bin: Secondary metabolism > phenolics > coumarin biosynthesis

Genes assigned to this bin (2):
- Atru.chr10.1728
- Atru.chr1.2660
